Organism: Escherichia coli Nissle 1917
Source: ECOL316435-WGSCyc 22.0 (computationally predicted pathway/genome database)

Reaction steps:
1. phosphate + thymidine <=> 2'-deoxy-α-D-ribose 1-phosphate + thymine (EC 2.4.2.2, 2.4.2.4)
   enzyme: Thymidine phosphorylase, encoded by GNBM-3173
2. H2O + 2'-deoxycytidine => 2'-deoxyuridine + ammonia (EC 3.5.4.5)
   enzyme: Cytidine deaminase, encoded by GNBM-114
3. 2'-deoxyuridine + phosphate => 2'-deoxy-α-D-ribose 1-phosphate + uracil (EC 2.4.2.3, 2.4.2.2)
   enzyme: Uridine phosphorylase, encoded by GNBM-3636
   follows step 1

Genes (3): GNBM-3173, GNBM-114, GNBM-3636

This is the pathway pyrimidine deoxyribonucleosides degradation

Identifier: PWY-7181
Pathway class: Pyrimidine Deoxyribonucleosides Degradation
Part of: superpathway of pyrimidine deoxyribonucleosides degradation
Linked pathways: 2'-deoxy-α-D-ribose 1-phosphate -> 2'-deoxy-α-D-ribose 1-phosphate degradation; uracil -> uracil degradation I (reductive); thymine -> thymine degradation
Evidence: computational
